# Starch and sucrose metabolism - Corynebacterium xerosis
KEGG pathway cxe00500
Organism: Corynebacterium xerosis (Prokaryotes > Bacteria > Actinomycetota > Corynebacterium)
Projected from a reference pathway through KEGG orthologs, so not all of it need apply to this organism.
Class: Metabolism > Carbohydrate metabolism

Trehalose biosynthesis, D-glucose-1P => trehalose (module M00565, partly present)
Step 1: D-Glucose 1-phosphate => ADP-glucose. ATP + D-Glucose 1-phosphate <=> Diphosphate + ADP-glucose (R00948, EC 2.7.7.27). Catalysed by glucose-1-phosphate adenylyltransferase: glgC (FOB82_09405).
Step 2: ADP-glucose => Amylose. Reaction R02421. No gene is listed for this step.
Step 3: Amylose <=> Starch (R02110, EC 2.4.1.18). Catalysed by 1,4-alpha-glucan branching enzyme: glgB (FOB82_09900).
Step 4: Starch => Maltodextrin. Starch + n H2O <=> (n+1) Maltodextrin (R11261, EC 3.2.1.68). Catalysed by isoamylase: glgX (FOB82_00485).
Step 5: Maltodextrin <=> 1-alpha-D-[(1->4)-alpha-D-Glucosyl](n-1)-alpha-D-glucopyranoside (R01824, EC 5.4.99.15). Catalysed by (1->4)-alpha-D-glucan 1-alpha-D-glucosylmutase: treY (FOB82_00520).
Step 6: 1-alpha-D-[(1->4)-alpha-D-Glucosyl](n-1)-alpha-D-glucopyranoside => alpha,alpha-Trehalose. 1-alpha-D-[(1->4)-alpha-D-Glucosyl](n-1)-alpha-D-glucopyranoside + H2O <=> alpha,alpha-Trehalose + Maltodextrin (R11256, EC 3.2.1.141). Catalysed by maltooligosyltrehalose trehalohydrolase: treZ (FOB82_00550).

Glycogen degradation, glycogen => glucose-6P (module M00855, partly present)
Step 1: Starch => D-Glucose 1-phosphate. Starch + Orthophosphate <=> Amylose + D-Glucose 1-phosphate (R02111, EC 2.4.1.1). Catalysed by glycogen phosphorylase: glgP (FOB82_09990); 4-alpha-glucanotransferase: malQ (FOB82_01440).
Step 2: D-Glucose 1-phosphate <=> D-Glucose 6-phosphate (R08639, EC 5.4.2.2). Catalysed by phosphoglucomutase: FOB82_08315.

Further reactions
  D-Glucose 1-phosphate => UDP-glucose. UTP + D-Glucose 1-phosphate <=> Diphosphate + UDP-glucose (R00289, EC 2.7.7.9). Catalysed by UTP--glucose-1-phosphate uridylyltransferase: FOB82_02630.
  D-Glucose => D-Glucose 6-phosphate. ATP + D-Glucose <=> ADP + D-Glucose 6-phosphate (R00299, EC 2.7.1.2). Catalysed by glucokinase: FOB82_00840.
  alpha,alpha-Trehalose => D-Glucose + beta-D-Glucose 1-phosphate. alpha,alpha-Trehalose + Orthophosphate <=> D-Glucose + beta-D-Glucose 1-phosphate (R02727, EC 2.4.1.64). Catalysed by alpha,alpha-trehalose phosphorylase: FOB82_06785.
  D-Glucose 6-phosphate <=> D-Fructose 6-phosphate (R00771, EC 5.3.1.9). Catalysed by glucose-6-phosphate isomerase: FOB82_07890.
  UDP-glucose + D-Glucose 6-phosphate => alpha,alpha'-Trehalose 6-phosphate. UDP-glucose + alpha-D-Glucose 6-phosphate <=> UDP + alpha,alpha'-Trehalose 6-phosphate (R02737, EC 2.4.1.15). Catalysed by trehalose 6-phosphate synthase: FOB82_03890.
  alpha,alpha'-Trehalose 6-phosphate => alpha,alpha-Trehalose. alpha,alpha'-Trehalose 6-phosphate + H2O <=> alpha,alpha-Trehalose + Orthophosphate (R02778, EC 3.1.3.12). Catalysed by trehalose 6-phosphate phosphatase: otsB (FOB82_03905).
  alpha,alpha-Trehalose => alpha,alpha'-Trehalose 6-phosphate. alpha,alpha-Trehalose + Protein N(pi)-phospho-L-histidine <=> alpha,alpha'-Trehalose 6-phosphate + Protein histidine (R02780, EC 2.7.1.201). Catalysed by sugar PTS system EIIA component: FOB82_08265, FOB82_06400.
  D-Glucose 1-phosphate + ADP-glucose => alpha-Maltose 1-phosphate. ADP-glucose + D-Glucose 1-phosphate <=> ADP + alpha-Maltose 1-phosphate (R11530, EC 2.4.1.342). Catalysed by alpha-maltose-1-phosphate synthase: glgA (FOB82_09400).
  alpha-Maltose 1-phosphate => Amylose. alpha-Maltose 1-phosphate + Amylose(n) <=> Orthophosphate + Amylose(n+2) (R09994, EC 2.4.99.16). Catalysed by starch synthase (maltosyl-transferring): FOB82_09905.
  Cellobiose => D-Glucose. Cellobiose + H2O <=> 2 D-Glucose (R00306, EC 3.2.1.21). Catalysed by beta-glucosidase: FOB82_08690.
  Cellodextrin => Cellobiose + D-Glucose. Cellodextrin + (n-2) H2O <=> (n-2) D-Glucose + Cellobiose (R02887, EC 3.2.1.21). Catalysed by beta-glucosidase: FOB82_08690.
  Starch <=> Dextrin + Maltose (R02112, EC 3.2.1.1, 3.2.1.133). Catalysed by cyclomaltodextrinase / maltogenic alpha-amylase / neopullulanase: FOB82_09180; maltose alpha-D-glucosyltransferase / alpha-amylase: treS (FOB82_01480).
  Maltose => D-Glucose. Maltose + H2O <=> 2 D-Glucose (R00028, EC 3.2.1.20). Catalysed by alpha-glucosidase: FOB82_01720.
  Maltose <=> alpha,alpha-Trehalose (R01557, EC 5.4.99.16). Catalysed by maltose alpha-D-glucosyltransferase / alpha-amylase: treS.
  Maltose => Maltose 6'-phosphate. Protein N(pi)-phospho-L-histidine + Maltose <=> Protein histidine + Maltose 6'-phosphate (R04111, EC 2.7.1.208). Catalysed by sugar PTS system EIIA component: FOB82_08265, FOB82_06400.
  Maltose => D-Glucose + Amylose. Amylose + n D-Glucose <=> n Maltose (R05196, EC 2.4.1.25). Catalysed by 4-alpha-glucanotransferase: malQ.
  Maltose => alpha-Maltose 1-phosphate. ATP + Maltose <=> ADP + alpha-Maltose 1-phosphate (R09945, EC 2.7.1.175). Catalysed by maltokinase: FOB82_01485.
  Cyclomaltodextrin => Maltodextrin. Cyclomaltodextrin + H2O <=> Maltodextrin (R03122, EC 3.2.1.54). Catalysed by cyclomaltodextrinase / maltogenic alpha-amylase / neopullulanase: FOB82_09180.
  Maltodextrin => Maltose. Maltodextrin + H2O <=> Maltose (R11262, EC 3.2.1.1, 3.2.1.133). Catalysed by cyclomaltodextrinase / maltogenic alpha-amylase / neopullulanase: FOB82_09180; maltose alpha-D-glucosyltransferase / alpha-amylase: treS.
  Sucrose => D-Glucose + D-Fructose. Sucrose + H2O <=> D-Fructose + D-Glucose (R00801, EC 3.2.1.20, 3.2.1.26). Catalysed by alpha-glucosidase: FOB82_01720; beta-fructofuranosidase: FOB82_09385.
  D-Fructose => D-Fructose 6-phosphate. ATP + D-Fructose <=> ADP + D-Fructose 6-phosphate (R00760, EC 2.7.1.4). Catalysed by fructokinase: FOB82_04080.
  Sucrose 6-phosphate => D-Fructose + D-Glucose 6-phosphate. Sucrose 6-phosphate + H2O <=> D-Fructose + D-Glucose 6-phosphate (R03921, EC 3.2.1.26). Catalysed by beta-fructofuranosidase: FOB82_09385.
  beta-D-Glucoside => D-Glucose. beta-D-Glucoside + H2O <=> D-Glucose + ROH (R03527, EC 3.2.1.21). Catalysed by beta-glucosidase: FOB82_08690.

Compounds on the reference map, across all species
UDP-glucose; D-Glucose; D-Fructose 6-phosphate; Sucrose; D-Glucose 6-phosphate; D-Fructose; D-Glucose 1-phosphate; Cellobiose; Maltose; Isomaltose; Starch; Dextran; GDP-glucose; ADP-glucose; CDP-glucose; beta-D-Glucose 1-phosphate; alpha,alpha'-Trehalose 6-phosphate; Amylose; Dextrin; Cellulose; beta-D-Glucoside; 1,3-beta-D-Glucan; Cyclomaltodextrin; alpha,alpha-Trehalose; alpha-D-Glucose 1,6-bisphosphate; Levanbiose; Cellodextrin; Maltodextrin; Sucrose 6'-phosphate; Maltose 6'-phosphate; (2,1-beta-D-Fructosyl)n; 6-Phospho-beta-D-glucosyl-(1,4)-D-glucose; 3-Ketosucrose; Levan; 1-alpha-D-[(1->4)-alpha-D-Glucosyl](n-1)-alpha-D-glucopyranoside; Sucrose 6-phosphate; alpha-Maltose 1-phosphate

Related pathways
  Glycolysis / Gluconeogenesis; Amino sugar and nucleotide sugar metabolism
